Regulon: Tp57577_TGAC_v2_gene3043 targets
Species: Trifolium pratense
Database: PlantRegMap
Method: promoter motif matches that lie in conserved elements or pass the FunTFBS conservation filter

Targets with a functional binding site (FunTFBS) (5):
Tp57577_TGAC_v2_gene12316, Tp57577_TGAC_v2_gene21197, Tp57577_TGAC_v2_gene32171, Tp57577_TGAC_v2_gene4811, Tp57577_TGAC_v2_gene9431

Targets with a motif in a conserved element (28):
Tp57577_TGAC_v2_gene10389 Tp57577_TGAC_v2_gene10446 Tp57577_TGAC_v2_gene1251 Tp57577_TGAC_v2_gene14629 Tp57577_TGAC_v2_gene14636 Tp57577_TGAC_v2_gene14981 Tp57577_TGAC_v2_gene15488 Tp57577_TGAC_v2_gene19085 Tp57577_TGAC_v2_gene20609 Tp57577_TGAC_v2_gene20986 Tp57577_TGAC_v2_gene21619 Tp57577_TGAC_v2_gene21905 Tp57577_TGAC_v2_gene26206 Tp57577_TGAC_v2_gene26769 Tp57577_TGAC_v2_gene29432 Tp57577_TGAC_v2_gene34194 Tp57577_TGAC_v2_gene34448 Tp57577_TGAC_v2_gene37174 Tp57577_TGAC_v2_gene37496 Tp57577_TGAC_v2_gene37779 Tp57577_TGAC_v2_gene38135 Tp57577_TGAC_v2_gene39234 Tp57577_TGAC_v2_gene4665 Tp57577_TGAC_v2_gene4672 Tp57577_TGAC_v2_gene5536
Tp57577_TGAC_v2_gene7642 Tp57577_TGAC_v2_gene8413 Tp57577_TGAC_v2_gene9876
